Organism: Ricinus communis
Source: CastorbeanCyc enzyme list, placed on PMN pathways by enzyme name (computationally predicted pathway/genome database)

Steps:
1. H+ + 2 pyruvate => (S)-2-acetolactate + CO2 (EC 2.2.1.6)
   enzyme: acetolactate synthase, encoded by 51467.T000001, 29929.T000009, 30147.T000768, 29678.T000013, 35422.T000002
2. (S)-2-acetolactate + NADPH + H+ => (2R)-2,3-dihydroxy-3-methylbutanoate + NADP+ (EC 1.1.1.86)
   enzyme: (2R)-2,3-dihydroxy-3-methylbutanoate:NADP+ oxidoreductase (isomerizing), encoded by 29900.T000074, 29646.T000025
3. (2R)-2,3-dihydroxy-3-methylbutanoate => 3-methyl-2-oxobutanoate + H2O (EC 4.2.1.9)
   enzyme: 2,3-dihydroxy-isovalerate dehydratase, encoded by 29904.T000096
4. L-glutamate + 3-methyl-2-oxobutanoate <=> L-valine + 2-oxoglutarate (EC 2.6.1.42)
   no enzyme is linked to this step in the database
5. L-threonine => (Z)-2-aminobutenoate + H2O
   enzyme: threonine deaminase, encoded by 51181.T000001, 55084.T000001, 29815.T000001
6. (Z)-2-aminobutenoate => 2-iminobutanoate (spontaneous)
7. 2-iminobutanoate + H2O => 2-oxobutanoate + ammonium (EC 3.5.99.10; spontaneous)
   follows step 5
8. H+ + pyruvate + 2-oxobutanoate => (S)-2-aceto-2-hydroxybutanoate + CO2 (EC 2.2.1.6)
   no enzyme is linked to this step in the database
   follows step 5
9. H+ + (S)-2-aceto-2-hydroxybutanoate + NADPH => (R)-2,3-dihydroxy-3-methylpentanoate + NADP+ (EC 1.1.1.86)
   no enzyme is linked to this step in the database
10. (R)-2,3-dihydroxy-3-methylpentanoate => (3S)-3-methyl-2-oxopentanoate + H2O (EC 4.2.1.9)
   no enzyme is linked to this step in the database
11. L-glutamate + (3S)-3-methyl-2-oxopentanoate => L-isoleucine + 2-oxoglutarate (EC 2.6.1.42)
   no enzyme is linked to this step in the database

Genes (11): 51467.T000001, 29929.T000009, 30147.T000768, 29678.T000013, 35422.T000002, 29900.T000074, 29646.T000025, 29904.T000096, 51181.T000001, 55084.T000001, 29815.T000001

Pathway name: superpathway of isoleucine and valine biosynthesis

Identifier: ILE-VAL-PWY
Pathway class: Amino acid families
Sub-pathways: L-isoleucine biosynthesis I (from threonine); L-valine biosynthesis
Evidence in the reference record: computational
